EMBL GEMs Citromicrobium bathyomarinum JL354: Polyprenyl Metabolism
Organism: Citromicrobium bathyomarinum JL354
3 reactions and 2 genes.
The model file names no subsystems; reactions are grouped by the subsystem or pathway that their identifiers have in BiGG, VMH, KEGG or MetaCyc, so a group may be only a fragment of its pathway.

1. Decaprenyl synthase (DPPS), EC 2.5.1.91
   Farnesyl diphosphate + 7 Isopentenyl diphosphate => 7 Diphosphate + All trans Decaprenyl diphosphate  (cytosol)
   Genes: WP_029140590.1

2. Undecaprenyl-diphosphate synthase (UDPDPS)
   Isopentenyl diphosphate + All trans Decaprenyl diphosphate => Diphosphate + Undecaprenyl diphosphate  (cytosol)
   Genes: WP_029140590.1

3. 2C-methyl-D-erythritol 2,4 cyclodiphosphate dehydratase (MECDPDH)
   2-C-methyl-D-erythritol 2,4-cyclodiphosphate + H+ => 1-hydroxy-2-methyl-2-(E)-butenyl 4-diphosphate + H2O  (cytosol)
   Genes: WP_010235811.1